# RNA biosynthesis > DNA-dependent RNA polymerase (Pol) complexes > Pol I catalytic components

Organism: Micromonas commoda
Source: MapMan bin assignment (PLAZA 5.0)

RNA biosynthesis > DNA-dependent RNA polymerase (Pol) complexes > Pol I catalytic components > subunit 1 (1):
MCO12G205

RNA biosynthesis > DNA-dependent RNA polymerase (Pol) complexes > Pol I catalytic components > subunit 2 (2):
MCO01G228 MCO01G532

Identifier: 15.1.1
Parent bin: RNA biosynthesis > DNA-dependent RNA polymerase (Pol) complexes
Child terms with annotated genes: RNA biosynthesis > DNA-dependent RNA polymerase (Pol) complexes > Pol I catalytic components > subunit 1 (1); RNA biosynthesis > DNA-dependent RNA polymerase (Pol) complexes > Pol I catalytic components > subunit 2 (2)
